Tryptophan metabolism - Flavobacterium keumense
KEGG pathway fke00380
Organism: Flavobacterium keumense (Prokaryotes > Bacteria > Bacteroidota > Flavobacterium)
Genes are placed on KEGG's reference pathway by orthology. The organism may not use every step.
Only part of this genome's gene assignments is listed here.
Class: Metabolism > Amino acid metabolism

[Tryptophan metabolism, tryptophan => kynurenine => 2-aminomuconate (module M00038, partly present)]
1) L-Tryptophan => L-Formylkynurenine. L-Tryptophan + Oxygen <=> L-Formylkynurenine (R00678, EC 1.13.11.11). Catalysed by tryptophan 2,3-dioxygenase: MG292_03625.
2) L-Formylkynurenine => L-Kynurenine. Reaction R01959.
3) L-Kynurenine => 3-Hydroxy-L-kynurenine. L-Kynurenine + Oxygen + NADPH + H+ <=> 3-Hydroxy-L-kynurenine + NADP+ + H2O (R01960, EC 1.14.13.9). Catalysed by kynurenine 3-monooxygenase: MG292_05010.
4) 3-Hydroxy-L-kynurenine => 3-Hydroxyanthranilate. 3-Hydroxy-L-kynurenine + H2O <=> 3-Hydroxyanthranilate + L-Alanine (R02668, EC 3.7.1.3). Catalysed by kynureninase: kynU (MG292_04995).
5) 3-Hydroxyanthranilate => 2-Amino-3-carboxymuconate semialdehyde. 3-Hydroxyanthranilate + Oxygen <=> 2-Amino-3-carboxymuconate semialdehyde (R02665, EC 1.13.11.6). Catalysed by 3-hydroxyanthranilate 3,4-dioxygenase: MG292_02240.
6) 2-Amino-3-carboxymuconate semialdehyde => 2-Aminomuconate semialdehyde. Reaction R04323.
7) 2-Aminomuconate semialdehyde => 2-Aminomuconate. Reaction R03889.

[Further reactions]
* Indole-3-acetaldehyde => Indole-3-acetate. Indole-3-acetaldehyde + NAD+ + H2O <=> Indole-3-acetate + NADH + H+ (R02678, EC 1.2.1.3). Catalysed by aldehyde dehydrogenase (NAD+): MG292_09200.
* L-Formylkynurenine => Formylanthranilate. L-Formylkynurenine + H2O <=> Formylanthranilate + L-Alanine (R03936, EC 3.7.1.3). Catalysed by kynureninase: kynU.
* L-Kynurenine => Anthranilate. L-Kynurenine + H2O <=> Anthranilate + L-Alanine (R00987, EC 3.7.1.3). Catalysed by kynureninase: kynU.
* 2-Oxoadipate => Glutaryl-CoA. 2-Oxoadipate + CoA + NAD+ <=> Glutaryl-CoA + CO2 + NADH + H+ (R01933, EC 1.2.1.-). Catalysed by dihydrolipoyl dehydrogenase: lpdA (MG292_08240), lpdA (MG292_10380); 2-oxoglutarate dehydrogenase E2 component (dihydrolipoamide succinyltransferase): odhB (MG292_04200), MG292_07140.
* Acetoacetyl-CoA => Acetyl-CoA. 2 Acetyl-CoA <=> CoA + Acetoacetyl-CoA (R00238, EC 2.3.1.9). Catalysed by acetyl-CoA C-acetyltransferase: MG292_08110.
* 5-Hydroxyindoleacetaldehyde => 5-Hydroxyindoleacetate. 5-Hydroxyindoleacetaldehyde + NAD+ + H2O <=> 5-Hydroxyindoleacetate + H+ + NADH (R04903, EC 1.2.1.3). Catalysed by aldehyde dehydrogenase (NAD+): MG292_09200.
